PpGpp biosynthesis in Latilactobacillus sakei subsp. sakei 23K

Class: Purine metabolism. Proteins placed by automatic annotation (unreviewed entries).

Sub-pathway: ppGpp from GTP
Step 1 of 2: GTP diphosphokinase (EC 2.7.6.5). Genes: relA (LCA_0737, Q38XN9)
  GTP + ATP = guanosine 3'-diphosphate 5'-triphosphate + AMP [RHEA:22088]

Not placed at a step:
Other members. Genes: LCA_1444 (Q38VN7)
